L-serine biosynthesis in Flavobacterium petrolei

Class: Amino-acid biosynthesis. Proteins placed by automatic annotation (unreviewed entries).

Sub-pathway: L-serine from 3-phospho-D-glycerate
Step 2 of 3: phosphoserine transaminase (EC 2.6.1.52). Genes: serC (DR871_013950, A0A482TI39)
  O-phospho-L-serine + 2-oxoglutarate = 3-phosphooxypyruvate + L-glutamate [RHEA:14329]
  4-(phosphooxy)-L-threonine + 2-oxoglutarate = (R)-3-hydroxy-2-oxo-4-phosphooxybutanoate + L-glutamate [RHEA:16573]
Step 3 of 3: phosphoserine phosphatase (EC 3.1.3.3). Genes: serB (DR871_001945, A0A482TML5)
  O-phospho-L-serine + H2O = L-serine + phosphate [RHEA:21208]
  O-phospho-D-serine + H2O = D-serine + phosphate [RHEA:24873]
